Organism: Priestia koreensis. Proteins placed by automatic annotation (unreviewed entries).

Other members. Genes: AMD01_16675 (A0A0M0KWL1)

Pathway: UDP-alpha-D-xylose biosynthesis (nucleotide-sugar biosynthesis) in Priestia koreensis.
